A KEGG organism pathway
Organism: Styela clava (leathery sea squirt) (Eukaryotes > Animals > other Chordates > Tunicates)
Genes are placed on KEGG's reference pathway by orthology. The organism may not use every step.

Interactions and regulation (reference wiring, genes placed by orthology):
- 120337492 [CTU1] activates 120338855 [CTU2].
- 120336465 [iscS] activates 120337268 [MOCS3].
- 120329570 [MOCS2B] binds 120337268 [MOCS3].

Genes:
- 120336465: cysteine desulfurase, mitochondrial-like isoform X1 [K04487; EC 2.8.1.7]
- 120337268: LOW QUALITY PROTEIN: adenylyltransferase and sulfurtransferase MOCS3-like [K11996; EC 2.7.7.80, 2.8.1.11]
- 120337492: cytoplasmic tRNA 2-thiolation protein 1-like [K14168; EC 2.7.7.-]
- 120338855: cytoplasmic tRNA 2-thiolation protein 2-like [K14169]
- 120329570: molybdopterin synthase catalytic subunit-like [K03635; EC 2.8.1.12]

Name of this pathway: Sulfur relay system - Styela clava (leathery sea squirt)
KEGG pathway sclv04122
Class: Genetic Information Processing > Folding, sorting and degradation

Ubiquitin and ubiquitin-like proteins (Ubls) are signalling messengers that control many cellular functions, such as cell proliferation, apoptosis, and DNA repair. It is suggested that Ub-protein modification evolved from prokaryotic sulfurtransfer systems. Molybdenum cofactor (Moco) and thiamin are sulfur-containing cofactors whose biosynthesis includes a key sulfur transfer step that uses unique sulfur carrier proteins, MoaD and ThiS. Ubiquitin, MoaD, and ThiS are all structurally related proteins whose C-termini are activated through adenylation by homologous E1-like enzymes. s2T biosynthesis may share similar chemistry with Moco and thiamin synthesis. In Saccharomyces cerevisiae, Urm1 and Uba4 function as part of a ubl protein conjugation system, though they have sequence homology to bacterial sulfur-transfer enzymes and the ability to function in sulfur transfer.
